A KEGG organism pathway
Organism: Campylobacter californiensis (Prokaryotes > Bacteria > Campylobacterota > Campylobacter)
The steps and any description are KEGG's general ones. This genome's genes are matched to them by orthology.

Genes
ligA (CCAL_0641): DNA ligase (NAD+) [K01972; EC 6.5.1.2]
dnaE (CCAL_0560): DNA polymerase III subunit alpha [K02337; EC 2.7.7.7]
dnaN (CCAL_0002): DNA polymerase III subunit beta [K02338; EC 2.7.7.7]
holA (CCAL_0624): DNA polymerase III subunit delta [K02340; EC 2.7.7.7]
holB (CCAL_0639): DNA polymerase III subunit delta' [K02341; EC 2.7.7.7]
dnaQ (CCAL_1149): DNA polymerase III subunit epsilon [K02342; EC 2.7.7.7]
dnaX (CCAL_1210): DNA polymerase III subunit gamma/tau [K02343; EC 2.7.7.7]
ssb (CCAL_0622): single-strand DNA-binding protein [K03111]
CCAL_1370: single-strand DNA-binding protein [K03111]
xseA (CCAL_1509): exodeoxyribonuclease VII large subunit [K03601; EC 3.1.11.6]
xseB (CCAL_0397): exodeoxyribonuclease VII small subunit [K03602; EC 3.1.11.6]
rep (CCAL_0852): ATP-dependent DNA helicase UvrD/PcrA/SRS2 [K03657; EC 5.6.2.4]
CCAL_1175: ATP-dependent DNA helicase UvrD/PcrA/SRS2 [K03657; EC 5.6.2.4]
mutS2 (CCAL_0403): DNA mismatch repair protein MutS2 [K07456]
recJ (CCAL_1734): single-stranded-DNA-specific exonuclease [K07462; EC 3.1.-.-]

The pathway described above: Mismatch repair - Campylobacter californiensis
KEGG pathway ccaq03430
Class: Genetic Information Processing > Replication and repair
